A KEGG organism pathway
Organism: Actinomadura graeca (Prokaryotes > Bacteria > Actinomycetota > Actinomadura)
Derived from the reference map by orthology, which does not show that the pathway is active here.
Only part of this genome's gene assignments is listed here.

Reactions:
- L-Tyrosine => L-Tyrosyl-tRNA(Tyr). ATP + L-Tyrosine + tRNA(Tyr) <=> AMP + Diphosphate + L-Tyrosyl-tRNA(Tyr) (R02918, EC 6.1.1.1). Catalysed by tyrosyl-tRNA synthetase: AGRA3207_000693.
- L-Alanine => L-Alanyl-tRNA. ATP + L-Alanine + tRNA(Ala) <=> AMP + Diphosphate + L-Alanyl-tRNA (R03038, EC 6.1.1.7). Catalysed by alanyl-tRNA synthetase: alaS (AGRA3207_000724), alaS (AGRA3207_001739).
- L-Arginine => L-Arginyl-tRNA(Arg). ATP + L-Arginine + tRNA(Arg) <=> AMP + Diphosphate + L-Arginyl-tRNA(Arg) (R03646, EC 6.1.1.19). Catalysed by arginyl-tRNA synthetase: argS (AGRA3207_005406).
- L-Asparaginyl-tRNA(Asn) => L-Aspartyl-tRNA(Asn). L-Asparaginyl-tRNA(Asn) + L-Glutamate + Orthophosphate + ADP <=> L-Aspartyl-tRNA(Asn) + L-Glutamine + ATP + H2O (R04212, EC 6.3.5.6). Catalysed by aspartyl-tRNA(Asn)/glutamyl-tRNA(Gln) amidotransferase subunit A: AGRA3207_001150, AGRA3207_002292, AGRA3207_003663, AGRA3207_005634, gatA (AGRA3207_006196), AGRA3207_007159; aspartyl-tRNA(Asn)/glutamyl-tRNA(Gln) amidotransferase subunit B: gatB (AGRA3207_006197); aspartyl-tRNA(Asn)/glutamyl-tRNA(Gln) amidotransferase subunit C: gatC (AGRA3207_006195).
- Glutaminyl-tRNA => L-Glutamyl-tRNA(Gln). Glutaminyl-tRNA + L-Glutamate + Orthophosphate + ADP <=> L-Glutamyl-tRNA(Gln) + L-Glutamine + ATP + H2O (R03905, EC 6.3.5.7). Catalysed by aspartyl-tRNA(Asn)/glutamyl-tRNA(Gln) amidotransferase subunit A: AGRA3207_001150, AGRA3207_002292, AGRA3207_003663, AGRA3207_005634, gatA, AGRA3207_007159; aspartyl-tRNA(Asn)/glutamyl-tRNA(Gln) amidotransferase subunit B: gatB; aspartyl-tRNA(Asn)/glutamyl-tRNA(Gln) amidotransferase subunit C: gatC.
- Glycine => Glycyl-tRNA(Gly). ATP + Glycine + tRNA(Gly) <=> AMP + Diphosphate + Glycyl-tRNA(Gly) (R03654, EC 6.1.1.14). Catalysed by glycyl-tRNA synthetase: AGRA3207_006536.
- L-Isoleucine => L-Isoleucyl-tRNA(Ile). ATP + L-Isoleucine + tRNA(Ile) <=> AMP + Diphosphate + L-Isoleucyl-tRNA(Ile) (R03656, EC 6.1.1.5). Catalysed by isoleucyl-tRNA synthetase: AGRA3207_006899.
- L-Leucine => L-Leucyl-tRNA. ATP + L-Leucine + tRNA(Leu) <=> AMP + Diphosphate + L-Leucyl-tRNA (R03657, EC 6.1.1.4). Catalysed by leucyl-tRNA synthetase: AGRA3207_001643.
- L-Lysine => L-Lysyl-tRNA. ATP + L-Lysine + tRNA(Lys) <=> AMP + Diphosphate + L-Lysyl-tRNA (R03658, EC 6.1.1.6). Catalysed by lysyl-tRNA synthetase, class II: lysX (AGRA3207_002822), lysX (AGRA3207_004665).
- L-Methionine => L-Methionyl-tRNA. ATP + L-Methionine + tRNA(Met) <=> AMP + Diphosphate + L-Methionyl-tRNA (R03659, EC 6.1.1.10). Catalysed by methionyl-tRNA synthetase: AGRA3207_005648.
- L-Phenylalanine => L-Phenylalanyl-tRNA(Phe). ATP + L-Phenylalanine + tRNA(Phe) <=> AMP + Diphosphate + L-Phenylalanyl-tRNA(Phe) (R03660, EC 6.1.1.20). Catalysed by phenylalanyl-tRNA synthetase alpha chain: pheS (AGRA3207_000710).
- L-Proline => L-Prolyl-tRNA(Pro). ATP + L-Proline + tRNA(Pro) <=> AMP + Diphosphate + L-Prolyl-tRNA(Pro) (R03661, EC 6.1.1.15). Catalysed by prolyl-tRNA synthetase: AGRA3207_005428.
- L-Serine => L-Seryl-tRNA(Ser). ATP + L-Serine + tRNA(Ser) <=> AMP + Diphosphate + L-Seryl-tRNA(Ser) (R03662, EC 6.1.1.11). Catalysed by seryl-tRNA synthetase: serS (AGRA3207_004040).
- L-Threonine => L-Threonyl-tRNA(Thr). ATP + L-Threonine + tRNA(Thr) <=> AMP + Diphosphate + L-Threonyl-tRNA(Thr) (R03663, EC 6.1.1.3). Catalysed by threonyl-tRNA synthetase: AGRA3207_000763.
- L-Tryptophan => L-Tryptophanyl-tRNA(Trp). ATP + L-Tryptophan + tRNA(Trp) <=> AMP + Diphosphate + L-Tryptophanyl-tRNA(Trp) (R03664, EC 6.1.1.2). Catalysed by tryptophanyl-tRNA synthetase: trpS (AGRA3207_003083), trpS (AGRA3207_005258).
- L-Aspartate => L-Aspartyl-tRNA(Asp). tRNA(Asp) + L-Aspartate + ATP <=> L-Aspartyl-tRNA(Asp) + Diphosphate + AMP (R05577, EC 6.1.1.12). Catalysed by aspartyl-tRNA synthetase: aspS (AGRA3207_000737).
- L-Serine => L-Seryl-tRNA(Sec). ATP + L-Serine + tRNA(Sec) <=> AMP + Diphosphate + L-Seryl-tRNA(Sec) (R08218, EC 6.1.1.11). Catalysed by seryl-tRNA synthetase: serS.

Other genes on the map:
- AGRA3207_000964: tRNA-Cys [K14222]
- AGRA3207_004796: tRNA-Tyr [K14236]

Name of this pathway: Aminoacyl-tRNA biosynthesis - Actinomadura graeca
KEGG pathway agra00970
Class: Genetic Information Processing > Translation
